Organism: Ceratophyllum demersum
Source: MapMan bin assignment (PLAZA 5.0)

Component (5):
CDE01G0481, CDE02G0392, CDE02G1541, CDE04G3213, CDE07G1379

Component (7):
CDE01G0343, CDE04G1427, CDE04G3592, CDE05G3250, CDE06G2420, CDE09G1359, CDE11G0962

MapMan bin: Cytoskeleton organisation > microtubular network > alpha-beta-Tubulin heterodimer
Identifier: 20.1.1
Parent bin: Cytoskeleton organisation > microtubular network
Child terms with annotated genes: Cytoskeleton organisation > microtubular network > alpha-beta-Tubulin heterodimer > component alpha-Tubulin (5); Cytoskeleton organisation > microtubular network > alpha-beta-Tubulin heterodimer > component beta-Tubulin (7)
